Glycerophospholipid metabolism in Saccharopolyspora shandongensis

Class: Membrane lipid metabolism. Proteins placed by automatic annotation (unreviewed entries).

Member: glycerol-3-phosphate dehydrogenase [NAD(P)(+)] (EC 1.1.1.94); glycerol-3-phosphate dehydrogenase (NAD(+)) (EC 1.1.1.8). Genes: gpsA (SAMN05216215_1005101, A0A1H2WAY6)
  sn-glycerol 3-phosphate + NAD(+) = dihydroxyacetone phosphate + NADH + H(+) [RHEA:11092]
  sn-glycerol 3-phosphate + NADP(+) = dihydroxyacetone phosphate + NADPH + H(+) [RHEA:11096]
